7-cyano-7-deazaguanine biosynthesis in Acinetobacter variabilis

Class: Purine metabolism. Proteins placed by automatic annotation (unreviewed entries).

Member: 6-carboxytetrahydropterin synthase (EC 4.1.2.50). Genes: F969_02309 (N8VFQ2)
  7,8-dihydroneopterin 3'-triphosphate + H2O = 6-carboxy-5,6,7,8-tetrahydropterin + triphosphate + acetaldehyde + 2 H(+) [RHEA:27966]
Member: 7-carboxy-7-deazaguanine synthase (EC 4.3.99.3). Genes: queE (F969_02616, N8WTL9)
  6-carboxy-5,6,7,8-tetrahydropterin + H(+) = 7-carboxy-7-carbaguanine + NH4(+) [RHEA:27974]
Member: 7-cyano-7-deazaguanine synthase (EC 6.3.4.20). Genes: queC (F969_02617, N8WNY6)
  7-carboxy-7-carbaguanine + NH4(+) + 2 ATP = 7-cyano-7-carbaguanine + 2 AMP + 2 diphosphate + 2 H(+) [RHEA:27982]
